Azgp1
Organism: Mus musculus (translated from human by orthology)
Modification: phosphorylation
Evidence: text mining, prediction, high-throughput screens or automatic expansion of pathway diagrams; not curated as such by hand; the effect may be indirect
Protein name: Zinc-alpha-2-glycoprotein

Proteins and sites reported downstream:
- Irs1: Ser302 [REACH; PMID 20702573]